Organism: Guillardia theta CCMP2712. Proteins placed by automatic annotation (unreviewed entries).

Member: diphosphomevalonate decarboxylase (EC 4.1.1.33). Genes: GUITHDRAFT_158994 (L1I8R9)
  (R)-5-diphosphomevalonate + ATP = isopentenyl diphosphate + ADP + CO2 + phosphate [RHEA:23732]

Pathway: cholesterol biosynthesis (steroid biosynthesis) in Guillardia theta CCMP2712.
